ZNF585A: predicted functional interactions
Reactome functional interaction network. Organism: Homo sapiens.

- ZNF585A has a predicted functional interaction (classifier score) with KLF16 (0.89), ZBTB48 (0.88), ZFP1 (0.89), ZFP14 (0.88), ZFP3 (0.91), ZFP37 (0.89), ZFP62 (0.92), ZFP90 (0.91), ZFP92 (0.89), ZIM3 (0.89), ZKSCAN4 (0.89), ZKSCAN7 (0.88), ZNF12 (0.89), ZNF132 (0.88), ZNF138 (0.89), ZNF14 (0.89), ZNF140 (0.89), ZNF155 (0.89), ZNF160 (0.93), ZNF175 (0.89), ZNF182 (0.89), ZNF19 (0.89), ZNF215 (0.89), ZNF224 (0.89), ZNF225 (0.89), ZNF226 (0.89), ZNF232 (0.89), ZNF235 (0.93), ZNF256 (0.89), ZNF260 (0.89), ZNF263 (0.89), ZNF28 (0.92), ZNF285 (0.88), ZNF30 (0.89), ZNF302 (0.90), ZNF320 (0.91), ZNF329 (0.90), ZNF33B (0.92), ZNF345 (0.89), ZNF347 (0.93), ZNF35 (0.89), ZNF354C (0.89), ZNF382 (0.89), ZNF383 (0.91), ZNF396 (0.89), ZNF397 (0.90), ZNF415 (0.91), ZNF420 (0.92), ZNF425 (0.88), ZNF429 (0.88), ZNF446 (0.89), ZNF449 (0.89), ZNF461 (0.95), ZNF468 (0.89), ZNF471 (0.92), ZNF480 (0.93), ZNF490 (0.89), ZNF493 (0.89), ZNF514 (0.89), ZNF528 (0.94), ZNF529 (0.89), ZNF534 (0.94), ZNF546 (0.89), ZNF547 (0.88), ZNF548 (0.88), ZNF550 (0.88), ZNF565 (0.89), ZNF566 (0.90), ZNF567 (0.93), ZNF568 (0.90), ZNF569 (0.88), ZNF570 (0.94), ZNF571 (0.91), ZNF577 (0.89), ZNF578 (0.89), ZNF585B (0.95), ZNF607 (0.90), ZNF610 (0.93), ZNF611 (0.91), ZNF615 (0.91), ZNF616 (0.92), ZNF621 (0.89), ZNF623 (0.89), ZNF630 (0.89), ZNF658 (0.89), ZNF665 (0.93), ZNF667 (0.89), ZNF668 (0.89), ZNF672 (0.89), ZNF681 (0.89), ZNF696 (0.89), ZNF701 (0.92), ZNF710 (0.89), ZNF726 (0.89), ZNF746 (0.93), ZNF761 (0.89), ZNF765 (0.91), ZNF766 (0.91), ZNF770 (0.94), ZNF776 (0.90), ZNF780B (0.90), ZNF790 (0.91), ZNF8 (0.92), ZNF808 (0.89), ZNF81 (0.89), ZNF813 (0.89), ZNF816 (0.91), ZNF860 (0.89), ZSCAN25 (0.89), ZSCAN29 (0.89), ZSCAN30 (0.90), ZSCAN31 (0.89), ZSCAN4 (0.89), ZSCAN5A (0.89).